GMP biosynthesis in Himantopus himantopus

Class: Purine metabolism. Proteins placed by automatic annotation (unreviewed entries).

Sub-pathway: GMP from XMP (L-Gln route)
Step 1 of 1: GMP synthase (glutamine-hydrolyzing) (EC 6.3.5.2). Genes: Gmps (HIMHIM_R14171, A0A7L1LCL0)
  XMP + L-glutamine + ATP + H2O = GMP + L-glutamate + AMP + diphosphate + 2 H(+) [RHEA:11680]
